Organism: Phlebiopsis gigantea 11061_1 CR5-6. Proteins placed by automatic annotation (unreviewed entries).

Sub-pathway: (R)-mevalonate from acetyl-CoA
Step 3 of 3: hydroxymethylglutaryl-CoA reductase (NADPH) (EC 1.1.1.34). Genes: PHLGIDRAFT_98981 (A0A0C3S6K0)
  (R)-mevalonate + 2 NADP(+) + CoA = (3S)-3-hydroxy-3-methylglutaryl-CoA + 2 NADPH + 2 H(+) [RHEA:15989]

Pathway: (R)-mevalonate biosynthesis (metabolic intermediate biosynthesis) in Phlebiopsis gigantea 11061_1 CR5-6.
